# RNA processing > pre-mRNA splicing > U2-type-intron-specific major spliceosome > U2 small nuclear ribonucleoprotein particle (snRNP) > U2AF pre-RNA splicing auxiliary factor heterodimer

Organism: Acer truncatum
Source: MapMan bin assignment (PLAZA 5.0)

RNA processing > pre-mRNA splicing > U2-type-intron-specific major spliceosome > U2 small nuclear ribonucleoprotein particle (snRNP) > U2AF pre-RNA splicing auxiliary factor heterodimer > small subunit U2AF1/U2AF35 (2):
Atru.chr13.33, Atru.chr8.1642

RNA processing > pre-mRNA splicing > U2-type-intron-specific major spliceosome > U2 small nuclear ribonucleoprotein particle (snRNP) > U2AF pre-RNA splicing auxiliary factor heterodimer > large subunit U2AF2/U2AF65 (2):
Atru.chr10.1931 Atru.chr3.546

Identifier: 16.2.1.2.11
Parent bin: RNA processing > pre-mRNA splicing > U2-type-intron-specific major spliceosome > U2 small nuclear ribonucleoprotein particle (snRNP)
Child terms with annotated genes: RNA processing > pre-mRNA splicing > U2-type-intron-specific major spliceosome > U2 small nuclear ribonucleoprotein particle (snRNP) > U2AF pre-RNA splicing auxiliary factor heterodimer > small subunit U2AF1/U2AF35 (2); RNA processing > pre-mRNA splicing > U2-type-intron-specific major spliceosome > U2 small nuclear ribonucleoprotein particle (snRNP) > U2AF pre-RNA splicing auxiliary factor heterodimer > large subunit U2AF2/U2AF65 (2)
